L-proline biosynthesis in Pelagibacterium luteolum

Class: Amino-acid biosynthesis. Proteins placed by automatic annotation (unreviewed entries).

Sub-pathway: L-glutamate 5-semialdehyde from L-glutamate
Step 1 of 2: glutamate 5-kinase (EC 2.7.2.11). Genes: proB (SAMN04487974_101370, A0A1G7S8X2)
  L-glutamate + ATP = L-glutamyl 5-phosphate + ADP [RHEA:14877]
Step 2 of 2: glutamate-5-semialdehyde dehydrogenase (EC 1.2.1.41). Genes: proA (SAMN04487974_101371, A0A1G7S905)
  L-glutamate 5-semialdehyde + phosphate + NADP(+) = L-glutamyl 5-phosphate + NADPH + H(+) [RHEA:19541]

Sub-pathway: L-proline from L-glutamate 5-semialdehyde
Step 1 of 1: pyrroline-5-carboxylate reductase (EC 1.5.1.2). Genes: proC (SAMN04487974_103222, A0A1G7UQX2)
  L-proline + NADP(+) = (S)-1-pyrroline-5-carboxylate + NADPH + 2 H(+) [RHEA:14109]
  L-proline + NAD(+) = (S)-1-pyrroline-5-carboxylate + NADH + 2 H(+) [RHEA:14105]

Not placed at a step:
Other members. Genes: SAMN04487974_10586 (A0A1G7VY39)
